Galactose metabolism in Tieghemostelium lacteum

Class: Carbohydrate metabolism. Proteins placed by automatic annotation (unreviewed entries).

Member: UDP-glucose 4-epimerase (EC 5.1.3.2). Genes: DLAC_07538 (A0A151ZCT3)
  UDP-alpha-D-glucose = UDP-alpha-D-galactose [RHEA:22168]
